ecModel (Yeast-Species-GEMs, ec_Schizosaccharomyces_pombe_GEM): C5-Branched dibasic acid metabolism
Organism: Schizosaccharomyces pombe
7 reactions and 3 genes.

reaction | equation | compartment | EC | gene rule | PMID
2-aceto-2-hydroxybutanoate synthase (arm) | 2-oxobutanoate + H+ + pyruvate => pmet_r_0016 | mitochondrion | - | (ILV6 [ILV6_SCHPO] and ILV2 [ILVB_SCHPO]) or ILV2 [ILVB_SCHPO] | -
2-aceto-2-hydroxybutanoate synthase (No1) | pmet_r_0016 [mitochondrion] + 1.7253e-05 prot_O60086 [cytoplasm] + 1.7253e-05 prot_P36620 [cytoplasm] => (S)-2-acetyl-2-hydroxybutanoate [mitochondrion] + CO2 [mitochondrion] | several | - | ILV6 [ILV6_SCHPO] and ILV2 [ILVB_SCHPO] | -
2-aceto-2-hydroxybutanoate synthase (No2) | pmet_r_0016 [mitochondrion] + 1.7253e-05 prot_P36620 [cytoplasm] => (S)-2-acetyl-2-hydroxybutanoate [mitochondrion] + CO2 [mitochondrion] | several | - | ILV2 [ILVB_SCHPO] | -
3-isopropylmalate dehydrogenase (No1) | (2R,3S)-3-isopropylmalate + NAD + 3.0694e-05 prot_P18869 => (2S)-2-isopropyl-3-oxosuccinate + H+ + NADH | cytoplasm | - | LEU2 [LEU3_SCHPO] | -
acetolactate synthase (arm) | H+ + 2 pyruvate => pmet_r_0097 | mitochondrion | - | (ILV6 [ILV6_SCHPO] and ILV2 [ILVB_SCHPO]) or ILV2 [ILVB_SCHPO] | -
acetolactate synthase (No1) | 3.4507e-05 prot_O60086 [cytoplasm] + 3.4507e-05 prot_P36620 [cytoplasm] + pmet_r_0097 [mitochondrion] => 2-acetyllactic acid [mitochondrion] + CO2 [mitochondrion] | several | - | ILV6 [ILV6_SCHPO] and ILV2 [ILVB_SCHPO] | -
acetolactate synthase (No2) | 3.4507e-05 prot_P36620 [cytoplasm] + pmet_r_0097 [mitochondrion] => 2-acetyllactic acid [mitochondrion] + CO2 [mitochondrion] | several | - | ILV2 [ILVB_SCHPO] | -